A KEGG organism pathway
Organism: Gekko japonicus (Schlegel's Japanese gecko) (Eukaryotes > Animals > Reptiles > Squamata)
The steps and any description are KEGG's general ones. This genome's genes are matched to them by orthology.

Reaction sequence 1
1. sn-Glycerol 3-phosphate => 1-Acyl-sn-glycerol 3-phosphate. sn-Glycerol 3-phosphate + Acyl-CoA <=> 1-Acyl-sn-glycerol 3-phosphate + CoA (R00851, EC 2.3.1.15). Catalysed by glycerol-3-phosphate O-acyltransferase 1/2: GPAM (107116911); glycerol-3-phosphate O-acyltransferase 3/4: GPAT4 (107107813), 107116056, 107116062.
2. 1-Acyl-sn-glycerol 3-phosphate => Phosphatidate. Phosphatidate + CoA <=> 1-Acyl-sn-glycerol 3-phosphate + Acyl-CoA (R02241, EC 2.3.1.51). Catalysed by lysophosphatidate acyltransferase: AGPAT1 (107107509), 107107627, 107112961, AGPAT2 (107113010); lysocardiolipin and lysophospholipid acyltransferase: LCLAT1 (107122962); lysophospholipid acyltransferase 1/2: MBOAT2 (107107185), MBOAT1 (107121910); lysophosphatidic acid acyltransferase / lysophosphatidylinositol acyltransferase: AGPAT3 (107109240), AGPAT4 (107113334); lysophosphatidiate acyltransferase: AGPAT5 (107113279).
3. Phosphatidate => 1,2-Diacyl-sn-glycerol. Phosphatidate + H2O <=> 1,2-Diacyl-sn-glycerol + Orthophosphate (R02239, EC 3.1.3.4). Catalysed by phospholipid phosphatase: 107116100, PLPP1 (107120510), PLPP2 (107120594), PLPP3 (107124049); phosphatidate phosphatase LPIN: LPIN1 (107106226), LPIN3 (107109664), LPIN2 (107118006); diacylglycerol diphosphate phosphatase / phosphatidate phosphatase: PLPP4 (107121360), PLPP5 (107122042).
4. 1,2-Diacyl-sn-glycerol => Triacylglycerol. Triacylglycerol + CoA <=> 1,2-Diacyl-sn-glycerol + Acyl-CoA (R02251, EC 2.3.1.20). Catalysed by diacylglycerol O-acyltransferase 1: DGAT1 (107110672); diacylglycerol O-acyltransferase 2: 107110553, DGAT2 (107112091).

Reaction sequence 2
1. Triacylglycerol => 1,2-Diacyl-sn-glycerol. Triacylglycerol + H2O <=> 1,2-Diacyl-sn-glycerol + Fatty acid (R02250, EC 3.1.1.3). Catalysed by bile salt-stimulated lipase: CEL (107112793); patatin-like phospholipase domain-containing protein 3: 107122093; pancreatic triacylglycerol lipase: 107122033; patatin-like phospholipase domain-containing protein 2: PNPLA2 (107116418); hepatic triacylglycerol lipase: LIPC (107107517); endothelial lipase: LIPG (107121271).
2. 1,2-Diacyl-sn-glycerol => 1-Acylglycerol. 1,2-Diacyl-sn-glycerol + H2O <=> 1-Acylglycerol + Fatty acid (R02687, EC 3.1.1.3). Catalysed by bile salt-stimulated lipase: CEL; patatin-like phospholipase domain-containing protein 3: 107122093; pancreatic triacylglycerol lipase: 107122033; patatin-like phospholipase domain-containing protein 2: PNPLA2; hepatic triacylglycerol lipase: LIPC; endothelial lipase: LIPG.
3. 1-Acylglycerol => Glycerol. 1-Acylglycerol + H2O <=> Glycerol + Fatty acid (R01351, EC 3.1.1.23). Catalysed by acylglycerol lipase: MGLL (107122949); abhydrolase domain-containing protein 16A: ABHD16A (107118270).

Further reactions
Glycerol => sn-Glycerol 3-phosphate. ATP + Glycerol <=> ADP + sn-Glycerol 3-phosphate (R00847, EC 2.7.1.30). Catalysed by glycerol kinase: GK (107109910).
1-Acylglycerol => 1-Acyl-sn-glycerol 3-phosphate. ATP + 1-Acylglycerol <=> ADP + 1-Acyl-sn-glycerol 3-phosphate (R02757, EC 2.7.1.94). Catalysed by acylglycerol kinase: AGK (107121731).
1-Acylglycerol => 1,2-Diacyl-sn-glycerol. Acyl-CoA + 1-Acylglycerol <=> CoA + 1,2-Diacyl-sn-glycerol (R03755, EC 2.3.1.22). Catalysed by DGAT1/2-independent enzyme synthesizing storage lipids: 107112863, 107112864, 107122165, 107123698, 107124133.
1,2-Diacyl-sn-glycerol => Phosphatidate. ATP + 1,2-Diacyl-sn-glycerol <=> ADP + Phosphatidate (R02240, EC 2.7.1.107). Catalysed by diacylglycerol kinase (ATP): DGKA (107105846), 107106673, DGKZ (107107253), 107108497, DGKB (107112352), 107114957, DGKQ (107115656), 107119804, DGKI (107121729), DGKD (107123567), DGKE (107124593).
Digalactosyl-diacylglycerol => 1,2-Diacyl-3-beta-D-galactosyl-sn-glycerol. Digalactosyl-diacylglycerol + H2O <=> 1,2-Diacyl-3-beta-D-galactosyl-sn-glycerol + D-Galactose (R04470, EC 3.2.1.22). Catalysed by alpha-galactosidase: GLA (107123930).
Triacylglycerol => Fatty acid + 1,2-Diacyl-sn-glycerol. Glycerol + Fatty acid <=> Triacylglycerol (R01350, EC 3.1.1.34). Catalysed by lipoprotein lipase: LPL (107118995).
1-Acylglycerol => 1,2-Diacyl-sn-glycerol. 2,3-Dehydroacyl-CoA + 1-Acylglycerol <=> CoA + 1,2-Diacyl-sn-glycerol (R03756, EC 2.3.1.22). Catalysed by DGAT1/2-independent enzyme synthesizing storage lipids: 107112863, 107112864, 107122165, 107123698, 107124133.
Glycerone => Glycerone phosphate. ATP + Glycerone <=> ADP + Glycerone phosphate (R01011, EC 2.7.1.29). Catalysed by triose/dihydroxyacetone kinase / FAD-AMP lyase (cyclizing): TKFC (107121403).
Glycerol <=> D-Glyceraldehyde. Glycerol + NAD+ <=> D-Glyceraldehyde + NADH + H+ (R01036, EC 1.1.1.21). Catalysed by aldehyde reductase: 107108024, 107120169.
D-Glyceraldehyde <=> D-Glycerate. D-Glyceraldehyde + NAD+ + H2O <=> D-Glycerate + NADH + H+ (R01752, EC 1.2.1.3). Catalysed by aldehyde dehydrogenase (NAD+): ALDH3A2 (107111228), ALDH2 (107112148), ALDH16A1 (107116599); aldehyde dehydrogenase family 9 member A1: 107106980, ALDH9A1 (107118664); aldehyde dehydrogenase family 7 member A1: ALDH7A1 (107112391).
D-Glycerate => 2-Phospho-D-glycerate. D-Glycerate + ATP <=> 2-Phospho-D-glycerate + ADP (R08572, EC 2.7.1.165). Catalysed by glycerate 2-kinase: GLYCTK (107110847).
Glycerol <=> D-Glyceraldehyde. Glycerol + NADP+ <=> D-Glyceraldehyde + NADPH + H+ (R01041, EC 1.1.1.2, 1.1.1.21). Catalysed by alcohol dehydrogenase (NADP+): AKR1A1 (107107909); aldehyde reductase: 107108024, 107120169.

Name of this pathway: Glycerolipid metabolism - Gekko japonicus (Schlegel's Japanese gecko)
KEGG pathway gja00561
Class: Metabolism > Lipid metabolism

Modules complete in this genome
Acylglycerol degradation (M00098)
Triacylglycerol biosynthesis (M00089)
